Protein sumoylation in Porphyridium purpureum

Class: Protein modification. Proteins placed by automatic annotation (unreviewed entries).

Other members. Genes: FVE85_3274 (A0A5J4YWB2), FVE85_5590 (A0A5J4Z3V5)
